CoA synthesis in Bacteroides acidifaciens 1e8A
Subsystem of AGORA2 Bacteroides acidifaciens 1e8A, a genome-scale metabolic model of Bacteroides acidifaciens 1e8A, version 2.01. It holds 10 reactions and 8 genes.

1. acyl-carrier protein synthase, EC 2.7.8.7
   apoprotein + CoA -> acyl carrier protein + H+ + adenosine 3,5-bismonophosphate(4-)  (cytosol)

2. 3-methyl-2-oxobutanoate hydroxymethyltransferase, EC 2.1.2.11
   3-methyl-2-oxobutanoate + H2O + 5,10-Methylenetetrahydrofolate -> 2-Dehydropantoate + 5,6,7,8-Tetrahydrofolate  (cytosol)
   Genes: VK10_RS09985

3. 2 dehydropantoate 2 reductase, EC 1.1.1.169
   2-Dehydropantoate + H+ + NADPH <-> NADP+ + (R)-Pantoate  (cytosol)
   Genes: VK10_RS00985 or VK10_RS10455

4. pantothenate synthase, EC 6.3.2.1
   beta-alanine + ATP + (R)-Pantoate -> AMP + H+ + (R)-Pantothenate + Diphosphate  (cytosol)
   Genes: VK10_RS11755

5. Pantothenate Kinase, EC 2.7.1.33
   ATP + (R)-Pantothenate -> D-4-Phosphopantothenate + ADP + H+  (cytosol)
   Genes: VK10_RS01740

6. Phosphopantothenate-Cysteine Ligase, EC 6.3.2.-, 6.3.2.5
   D-4-Phosphopantothenate + ATP + L-cysteine -> N-((R)-4-Phosphopantothenoyl)-L-cysteine + AMP + H+ + Diphosphate  (cytosol)
   Genes: VK10_RS02090

7. Phosphopantothenoylcysteine Decarboxylase, EC 4.1.1.36
   N-((R)-4-Phosphopantothenoyl)-L-cysteine + H+ -> CO2 + Pantetheine 4-phosphate  (cytosol)
   Genes: VK10_RS02090 and VK10_RS02090

8. Phosphopantetheine Adenylyltransferase (Ec 2.7.7.3)
   ATP + H+ + Pantetheine 4-phosphate -> Dephospho-CoA + Diphosphate  (cytosol)
   Genes: VK10_RS05250

9. Dephospho Coenzyme A Kinase, EC 2.7.1.24
   ATP + Dephospho-CoA -> ADP + CoA + H+  (cytosol)
   Genes: VK10_RS24495

10. (R)-4-Phosphopantothenate:L-Cysteine Ligase Ec:6.3.2.5
   D-4-Phosphopantothenate + CTP + L-cysteine -> N-((R)-4-Phosphopantothenoyl)-L-cysteine + CMP + H+ + Diphosphate  (cytosol)
   Genes: VK10_RS02090